A KEGG organism pathway
Organism: Aeromonas rivuli (Prokaryotes > Bacteria > other Gammaproteobacteria > Aeromonas)
Projected from a reference pathway through KEGG orthologs, so not all of it need apply to this organism.

Reaction sequence 1
1. Pantothenate => D-4'-Phosphopantothenate. ATP + Pantothenate <=> ADP + D-4'-Phosphopantothenate (R03018, EC 2.7.1.33). Catalysed by type I pantothenate kinase: coaA (KYK33_01015).
2. D-4'-Phosphopantothenate => (R)-4'-Phosphopantothenoyl-L-cysteine. CTP + D-4'-Phosphopantothenate + L-Cysteine <=> CMP + Diphosphate + (R)-4'-Phosphopantothenoyl-L-cysteine (R04231, EC 6.3.2.5). Catalysed by phosphopantothenoylcysteine decarboxylase / phosphopantothenate---cysteine ligase: coaBC (KYK33_19450).
3. (R)-4'-Phosphopantothenoyl-L-cysteine => Pantetheine 4'-phosphate. (R)-4'-Phosphopantothenoyl-L-cysteine <=> Pantetheine 4'-phosphate + CO2 (R03269, EC 4.1.1.36). Catalysed by phosphopantothenoylcysteine decarboxylase / phosphopantothenate---cysteine ligase: coaBC.
4. Pantetheine 4'-phosphate <=> Dephospho-CoA. ATP + Pantetheine 4'-phosphate <=> Diphosphate + Dephospho-CoA (R03035, EC 2.7.7.3). Catalysed by pantetheine-phosphate adenylyltransferase: coaD (KYK33_19415).
5. Dephospho-CoA => CoA. ATP + Dephospho-CoA <=> ADP + CoA (R00130, EC 2.7.1.24). Catalysed by dephospho-CoA kinase: coaE (KYK33_02570).

Reaction sequence 2 (genes listed for only part of it)
1. L-Valine <=> 3-Methyl-2-oxobutanoic acid. L-Valine + 2-Oxoglutarate <=> 3-Methyl-2-oxobutanoic acid + L-Glutamate (R01214, EC 2.6.1.42). Catalysed by branched-chain amino acid aminotransferase: KYK33_00570.
2. 3-Methyl-2-oxobutanoic acid => 2-Dehydropantoate. 5,10-Methylenetetrahydrofolate + 3-Methyl-2-oxobutanoic acid + H2O <=> Tetrahydrofolate + 2-Dehydropantoate (R01226, EC 2.1.2.11). Catalysed by 3-methyl-2-oxobutanoate hydroxymethyltransferase: panB (KYK33_04095).
3. 2-Dehydropantoate <=> (R)-Pantoate. (R)-Pantoate + NADP+ <=> 2-Dehydropantoate + NADPH + H+ (R02472, EC 1.1.1.169). Catalysed by 2-dehydropantoate 2-reductase: KYK33_15100.
4. New starting compound: L-Aspartate => beta-Alanine. Reaction R00489. No gene is listed for this step.
5. (R)-Pantoate + beta-Alanine => Pantothenate. ATP + (R)-Pantoate + beta-Alanine <=> AMP + Diphosphate + Pantothenate (R02473, EC 6.3.2.1). Catalysed by pantoate--beta-alanine ligase: panC (KYK33_04090).

Further reactions
  Pantetheine 4'-phosphate <=> Dephospho-CoA. Dephospho-CoA + H2O <=> Pantetheine 4'-phosphate + AMP (R03036, EC 3.6.1.9). Catalysed by nucleoside triphosphate diphosphatase: mazG (KYK33_16655).
  CoA + Apo-[acyl-carrier protein] => Acyl-carrier protein + Adenosine 3',5'-bisphosphate. CoA + Apo-[acyl-carrier protein] <=> Adenosine 3',5'-bisphosphate + Acyl-carrier protein (R01625, EC 2.7.8.7). Catalysed by enterobactin synthetase component D / holo-[acyl-carrier protein] synthase: KYK33_05915.
  Acyl-carrier protein => Pantetheine 4'-phosphate + Apo-[acyl-carrier protein]. Acyl-carrier protein + H2O <=> Pantetheine 4'-phosphate + Apo-[acyl-carrier protein] (R01623, EC 3.1.4.14). Catalysed by acyl carrier protein phosphodiesterase: KYK33_12630.
  Pyruvate => (S)-2-Acetolactate. (S)-2-Acetolactate + CO2 <=> 2 Pyruvate (R00226, EC 2.2.1.6). Catalysed by acetolactate synthase I/II/III large subunit: ilvG (KYK33_00560), KYK33_16305; acetolactate synthase I/III small subunit: ilvN (KYK33_16300); acetolactate synthase II small subunit: ilvM (KYK33_00565).
  (S)-2-Acetolactate => (R)-2,3-Dihydroxy-3-methylbutanoate. (R)-2,3-Dihydroxy-3-methylbutanoate + NADP+ <=> (S)-2-Acetolactate + NADPH + H+ (R04439, EC 1.1.1.86). Catalysed by ketol-acid reductoisomerase: ilvC (KYK33_00460).
  (R)-2,3-Dihydroxy-3-methylbutanoate => 3-Methyl-2-oxobutanoic acid. (R)-2,3-Dihydroxy-3-methylbutanoate <=> 3-Methyl-2-oxobutanoic acid + H2O (R04441, EC 4.2.1.9). Catalysed by dihydroxy-acid dehydratase: ilvD (KYK33_00575).
  Pantetheine => Pantetheine 4'-phosphate. ATP + Pantetheine <=> ADP + Pantetheine 4'-phosphate (R02971, EC 2.7.1.33). Catalysed by type I pantothenate kinase: coaA.
  N-((R)-Pantothenoyl)-L-cysteine => (R)-4'-Phosphopantothenoyl-L-cysteine. ATP + N-((R)-Pantothenoyl)-L-cysteine <=> ADP + (R)-4'-Phosphopantothenoyl-L-cysteine (R04391, EC 2.7.1.33). Catalysed by type I pantothenate kinase: coaA.

This pathway is Pantothenate and CoA biosynthesis - Aeromonas rivuli.
KEGG pathway ariv00770
Class: Metabolism > Metabolism of cofactors and vitamins

Modules complete in this genome
  Valine/isoleucine biosynthesis, pyruvate => valine / 2-oxobutanoate => isoleucine (M00019)
  Coenzyme A biosynthesis, pantothenate => CoA (M00120)
